Glycogen biosynthesis in Microbacterium oryzae

Class: Glycan biosynthesis. Proteins placed by automatic annotation (unreviewed entries).

Member: glucose-1-phosphate adenylyltransferase (EC 2.7.7.27). Genes: glgC (D7D94_13915, A0A6I6EAL1)
  alpha-D-glucose 1-phosphate + ATP + H(+) = ADP-alpha-D-glucose + diphosphate [RHEA:12120]
Member: maltokinase (EC 2.7.1.175). Genes: D7D94_13015 (A0A6I6E3H0)
  D-maltose + ATP = alpha-maltose 1-phosphate + ADP + H(+) [RHEA:31915]
Other members. Genes: glgB (D7D94_09680, A0A6I6E930), glgB (D7D94_13010, A0A6I6EBT1)
